Organism: Ceratophyllum demersum
Source: MapMan bin assignment (PLAZA 5.0)

Genes assigned to this bin (1):
- CDE08G1362

MapMan bin: Cell wall organisation > cellulose > cellulose-hemicellulose network assembly > regulatory protein (CTL)
Identifier: 21.1.2.1
Parent bin: Cell wall organisation > cellulose > cellulose-hemicellulose network assembly
